Gemmobacter-aquarius (paromita98/RECONSTRUCTION-OF-GENOME-SCALE-METABOLIC-MODEL): platensimycin biosynthesis
Organism: Paragemmobacter aquarius
62 reactions and 3 genes.

- ATP + L-Aspartate <-> ADP + 4-Phospho-L-aspartate in the cytosol. ATP:L-aspartate 4-phosphotransferase (EC 2.7.2.4), encoded by NZ_CP028918_1_2387166_2388395.
- Phosphate + NADP + L-Aspartate4-semialdehyde <-> H+ + NADPH + 4-Phospho-L-aspartate in the cytosol. L-Aspartate-4-semialdehyde:NADP+ oxidoreductase (phosphorylating) (EC 1.2.1.11), encoded by NZ_CP028918_1_205727_204735.
- CoA + 3-Oxoadipyl-CoA -> Acetyl-CoA + Succinyl-CoA in the cytosol. Succinyl-CoA:acetyl-CoA C-acyltransferase (EC 2.3.1.9, 2.3.1.16), no gene assigned.
- Acetyl-CoA + Propionyl-CoA <-> CoA + 2-Methylacetoacetyl-CoA in the cytosol. acetyl-CoA:propanoyl-CoA 2-C-acetyltransferase (EC 2.3.1.9, 2.3.1.16), no gene assigned.
- Acetyl-CoA + Butyryl-CoA <-> CoA + 3-Oxohexanoyl-CoA in the cytosol. butanoyl-CoA:acetyl-CoA C-butanoyltransferase (EC 2.3.1.9, 2.3.1.16), no gene assigned.
- NAD + (S)-Hydroxyhexanoyl-CoA <-> H+ + NADH + 3-Oxohexanoyl-CoA in the cytosol. (S)-Hydroxyhexanoyl-CoA:NAD+ oxidoreductase (EC 1.1.1.35), encoded by NZ_CP028918_1_3273665_3275830.
- Acetyl-CoA + Octanoyl-CoA <-> CoA + 3-Oxodecanoyl-CoA in the cytosol. Octanoyl-CoA:acetyl-CoA C-acyltransferase (EC 2.3.1.9, 2.3.1.16), no gene assigned.
- NAD + (S)-Hydroxydecanoyl-CoA <-> H+ + NADH + 3-Oxodecanoyl-CoA in the cytosol. (S)-Hydroxydecanoyl-CoA:NAD+ oxidoreductase (EC 1.1.1.35), encoded by NZ_CP028918_1_3273665_3275830.
- Acetyl-CoA + Myristoyl-CoA <-> CoA + 3-Oxopalmitoyl-CoA in the cytosol. myristoyl-CoA:acetylCoA C-myristoyltransferase (EC 2.3.1.9, 2.3.1.16), no gene assigned.
- NAD + (S)-3-Hydroxyhexadecanoyl-CoA <-> H+ + NADH + 3-Oxopalmitoyl-CoA in the cytosol. (S)-3-Hydroxyhexadecanoyl-CoA:NAD+ oxidoreductase (EC 1.1.1.35), encoded by NZ_CP028918_1_3273665_3275830.
- Acetyl-CoA + Decanoyl-CoA <-> CoA + 3-Oxododecanoyl-CoA in the cytosol. Decanoyl-CoA:acetyl-CoA C-acyltransferase (EC 2.3.1.9, 2.3.1.16), no gene assigned.
- NAD + (S)-3-Hydroxydodecanoyl-CoA <-> H+ + NADH + 3-Oxododecanoyl-CoA in the cytosol. (S)-3-Hydroxydodecanoyl-CoA:NAD+ oxidoreductase (EC 1.1.1.35), encoded by NZ_CP028918_1_3273665_3275830.
- Acetyl-CoA + Hexanoyl-CoA <-> CoA + 3-Oxooctanoyl-CoA in the cytosol. Hexanoyl-CoA:acetyl-CoA C-acyltransferase (EC 2.3.1.9, 2.3.1.16), no gene assigned.
- NAD + (S)-Hydroxyoctanoyl-CoA <-> H+ + NADH + 3-Oxooctanoyl-CoA in the cytosol. (S)-Hydroxyoctanoyl-CoA:NAD+ oxidoreductase (EC 1.1.1.35), encoded by NZ_CP028918_1_3273665_3275830.
- CoA + Benzoyl acetyl-CoA <-> H+ + Acetyl-CoA + Benzoyl-CoA in the cytosol. rxn03796 (EC 2.3.1.9, 2.3.1.16), no gene assigned.
- Acetyl-CoA + Acyl-CoA <-> CoA + 3-Oxoacyl-CoA in the cytosol. Acyl-CoA:acetyl-CoA C-acyltransferase (EC 2.3.1.9, 2.3.1.16), no gene assigned.
- NAD + (S)-3-Hydroxyacyl-CoA <-> H+ + NADH + 3-Oxoacyl-CoA in the cytosol. (3S)-3-Hydroxyacyl-CoA:NAD+ oxidoreductase (EC 1.1.1.35), encoded by NZ_CP028918_1_3273665_3275830.
- Acetyl-CoA + Lauroyl-CoA <-> CoA + 3-Oxotetradecanoyl-CoA in the cytosol. Lauroyl-CoA:acetyl-CoA C-acyltransferase (EC 2.3.1.9, 2.3.1.16), no gene assigned.
- H+ + NADH + 3-Oxotetradecanoyl-CoA -> NAD + (S)-3-Hydroxytetradecanoyl-CoA in the cytosol. (S)-3-Hydroxytetradecanoyl-CoA:NAD+ oxidoreductase (EC 1.1.1.35), encoded by NZ_CP028918_1_3273665_3275830.
- (S)-3-Hydroxytetradecanoyl-CoA <-> H2O + (2E)-Tetradecenoyl-CoA in the cytosol. (S)-3-Hydroxytetradecanoyl-CoA hydro-lyase (EC 4.2.1.17), encoded by NZ_CP028918_1_3273665_3275830.
- Acetyl-CoA + OPC6-CoA <-> CoA + 3-Oxo-OPC8-CoA in the cytosol. rxn07681 (EC 2.3.1.9, 2.3.1.16), no gene assigned.
- NAD + 3-Hydroxy-OPC8-CoA <-> H+ + NADH + 3-Oxo-OPC8-CoA in the cytosol. rxn07680 (EC 1.1.1.35), encoded by NZ_CP028918_1_3273665_3275830.
- Acetyl-CoA + OPC4-CoA <-> CoA + 3-Oxo-OPC6-CoA in the cytosol. rxn07685 (EC 2.3.1.9, 2.3.1.16), no gene assigned.
- NAD + 3-Hydroxy-OPC6-CoA <-> H+ + NADH + 3-Oxo-OPC6-CoA in the cytosol. rxn07684 (EC 1.1.1.35), encoded by NZ_CP028918_1_3273665_3275830.
- Acetyl-CoA + (+)-7-Isojasmonic acid CoA <-> CoA + 3-Oxo-OPC4-CoA in the cytosol. rxn07689 (EC 2.3.1.9, 2.3.1.16), no gene assigned.
- NAD + 3-Hydroxy-OPC4-CoA <-> H+ + NADH + 3-Oxo-OPC4-CoA in the cytosol. rxn07688 (EC 1.1.1.35), encoded by NZ_CP028918_1_3273665_3275830.
- Acetyl-CoA + (4Z,7Z,10Z,13Z,16Z,19Z)-Docosahexaenoyl-CoA <-> CoA + (6Z,9Z,12Z,15Z,18Z,21Z)-3-Oxotetracosahexa-6,9,12,15,18,21-enoyl-CoA in the cytosol. rxn07727 (EC 2.3.1.9, 2.3.1.16), no gene assigned.
- Acetyl-CoA + (4Z,7Z,10Z,13Z,16Z)-Docosapentaenoyl-CoA <-> CoA + (6Z,9Z,12Z,15Z,18Z)-3-Oxotetracosapenta-6,9,12,15,18-enoyl-CoA in the cytosol. rxn07743 (EC 2.3.1.9, 2.3.1.16), no gene assigned.
- CoA + 7-Methyl-3-oxo-6-octenoyl-CoA <-> Acetyl-CoA + 5-Methylhex-4-enoyl-CoA in the cytosol. 7-methyl-3-oxo-6-octenoyl-CoA:acetyl-CoA C-acyltransferase (EC 2.3.1.9, 2.3.1.16), no gene assigned.
- CoA + 5-Methyl-3-oxo-4-hexenoyl-CoA <-> H+ + Acetyl-CoA + Dimethylacryloyl-CoA in the cytosol. 3-methylcrotonyl-CoA:acetyl-CoA C-acyltransferase (EC 2.3.1.9, 2.3.1.16), no gene assigned.
- 3-Hydroxyisovaleryl-CoA <-> H2O + H+ + Dimethylacryloyl-CoA in the cytosol. 3-Hydroxyisopentyl-CoA hydro-lyase (EC 4.2.1.17), encoded by NZ_CP028918_1_3273665_3275830.
- NAD + (S)-3-Hydroxybutyryl-CoA <-> H+ + NADH + Acetoacetyl-CoA in the cytosol. (S)-3-Hydroxybutanoyl-CoA:NAD+ oxidoreductase (EC 1.1.1.35), encoded by NZ_CP028918_1_3273665_3275830.
- 3-Hydroxypropanoyl-CoA <-> H2O + Acrylyl-CoA in the cytosol. 3-Hydroxypropionyl-CoA hydro-lyase (EC 4.2.1.17), encoded by NZ_CP028918_1_3273665_3275830.
- (S)-3-Hydroxydodecanoyl-CoA <-> H2O + (2E)-Dodecenoyl-CoA in the cytosol. (S)-3-Hydroxydodecanoyl-CoA hydro-lyase (EC 4.2.1.17), encoded by NZ_CP028918_1_3273665_3275830.
- 2-methyl-3-hydroxy-butyryl-CoA <-> H2O + Tiglyl-CoA in the cytosol. (2S,3S)-3-Hydroxy-2-methylbutanoyl-CoA hydro-liase (EC 4.2.1.17), encoded by NZ_CP028918_1_3273665_3275830.
- H2O + H+ + Tiglyl-CoA <-> 3-Hydroxy-2-methyl-butyryl-CoA in the cytosol. Enoyl-CoA-hydratase-1 (EC 4.2.1.17), encoded by NZ_CP028918_1_3273665_3275830.
- H2O + Methacrylyl-CoA <-> (S)-3-Hydroxyisobutyryl-CoA in the cytosol. (S)-3-Hydroxyisobutyryl-CoA hydro-lyase (EC 4.2.1.17), encoded by NZ_CP028918_1_3273665_3275830.
- (S)-3-Hydroxyhexadecanoyl-CoA <-> H2O + (2E)-Hexadecenoyl-CoA in the cytosol. (S)-3-Hydroxyhexadecanoyl-CoA hydro-lyase (EC 4.2.1.17), encoded by NZ_CP028918_1_3273665_3275830.
- (S)-Hydroxydecanoyl-CoA <-> H2O + (2E)-Decenoyl-CoA in the cytosol. (S)-Hydroxydecanoyl-CoA hydro-lyase (EC 4.2.1.17), encoded by NZ_CP028918_1_3273665_3275830.
- (S)-Hydroxyoctanoyl-CoA <-> H2O + (2E)-Octenoyl-CoA in the cytosol. (S)-Hydroxyoctanoyl-CoA hydro-lyase (EC 4.2.1.17), encoded by NZ_CP028918_1_3273665_3275830.
- (S)-Hydroxyhexanoyl-CoA <-> H2O + (2E)-Hexenoyl-CoA in the cytosol. (S)-Hydroxyhexanoyl-CoA hydro-lyase (EC 4.2.1.17), encoded by NZ_CP028918_1_3273665_3275830.
- NAD + 3alpha,7alpha,24-Trihydroxy-5beta-cholestanoyl-CoA <-> H+ + NADH + 3alpha,7alpha-Dihydroxy-5beta-24-oxocholestanoyl-CoA in the cytosol. 3alpha,7alpha,24-trihydroxy-5beta-cholestanoyl-CoA:NAD+ oxidoreductase (EC 1.1.1.35), encoded by NZ_CP028918_1_3273665_3275830.
- CoA + 3alpha,7alpha-Dihydroxy-5beta-24-oxocholestanoyl-CoA -> Propionyl-CoA + Chenodeoxyglycocholoyl-CoA in the cytosol. acetyl-CoA C-acyltransferase, putative / 3-ketoacyl-CoA thiolase, putative (EC 2.3.1.9, 2.3.1.16), no gene assigned.
- NAD + 3alpha,7alpha,12alpha,24-Tetrahydroxy-5beta-cholestanoyl-CoA <-> H+ + NADH + 3alpha,7alpha,12alpha-Trihydroxy-5beta-24-oxocholestanoyl-CoA in the cytosol. 3alpha,7alpha,12alpha,24-tetrahydroxy-5beta-cholestanoyl-CoA:NAD+ oxidoreductase (EC 1.1.1.35), encoded by NZ_CP028918_1_3273665_3275830.
- NAD + (24R,25R)-3alpha,7alpha,12alpha,24-Tetrahydroxy-5beta-cholestan-26- oyl-CoA <-> H+ + NADH + 3alpha,7alpha,12alpha-Trihydroxy-5beta-24-oxocholestanoyl-CoA in the cytosol. 3alpha,7alpha,12alpha,24-tetrahydroxy-5beta-cholestanoyl-CoA:NAD+ oxidoreductase (EC 1.1.1.35), encoded by NZ_CP028918_1_3273665_3275830.
- NAD + (Hydroxymethylphenyl)succinyl-CoA <-> H+ + NADH + Benzoylsuccinyl-CoA in the cytosol. (3S)-3-Hydroxyacyl-CoA:NAD+ oxidoreductase (EC 1.1.1.35), encoded by NZ_CP028918_1_3273665_3275830.
- H2O + cis-2-Methyl-5-isopropylhexa-2,5-dienoyl-CoA <-> 3-Hydroxy-2,6-dimethyl-5-methylene-heptanoyl-CoA in the cytosol. cis-2-Methyl-5-isopropylhexa-2,5-dienoyl-CoA hydro-lyase (EC 4.2.1.17), encoded by NZ_CP028918_1_3273665_3275830.
- H2O + trans-2-Methyl-5-isopropylhexa-2,5-dienoyl-CoA <-> 3-Hydroxy-2,6-dimethyl-5-methylene-heptanoyl-CoA in the cytosol. trans-2-Methyl-5-isopropylhexa-2,5-dienoyl-CoA hydro-lyase (EC 4.2.1.17), encoded by NZ_CP028918_1_3273665_3275830.
- H+ + NADH + 3-Oxoadipyl-CoA -> NAD + (3S)-3-Hydroxyadipyl-CoA in the cytosol. (S)-3-hydroxyacyl-CoA:NAD+ oxidoreductase (EC 1.1.1.35), encoded by NZ_CP028918_1_3273665_3275830.
- H2O + 5-Carboxy-2-pentenoyl-CoA <-> H+ + (3S)-3-Hydroxyadipyl-CoA in the cytosol. (3S)-3-hydroxyacyl-CoA hydro-lyase (EC 4.2.1.17), encoded by NZ_CP028918_1_3273665_3275830.
- (S)-3-Hydroxyacyl-CoA <-> H2O + trans-2-Enoyl-CoA in the cytosol. (3S)-3-Hydroxyacyl-CoA hydro-lyase (EC 4.2.1.17), encoded by NZ_CP028918_1_3273665_3275830.
- (R)-3-Hydroxyacyl-CoA <-> H2O + cis-2,3-Dehydroacyl-CoA in the cytosol. (3R)-3-Hydroxyacyl-CoA hydro-lyase (EC 4.2.1.17), encoded by NZ_CP028918_1_3273665_3275830.
- 3-Hydroxy-OPC8-CoA <-> H2O + trans-2-Enoyl-OPC8-CoA in the cytosol. rxn07679 (EC 4.2.1.17), encoded by NZ_CP028918_1_3273665_3275830.
- 3-Hydroxy-OPC6-CoA <-> H2O + trans-2-Enoyl-OPC6-CoA in the cytosol. rxn07683 (EC 4.2.1.17), encoded by NZ_CP028918_1_3273665_3275830.
- 3-Hydroxy-OPC4-CoA <-> H2O + trans-2-Enoyl-OPC4-CoA in the cytosol. rxn07687 (EC 4.2.1.17), encoded by NZ_CP028918_1_3273665_3275830.
- H2O + (2E)-5-Methylhexa-2,4-dienoyl-CoA <-> 3-Hydroxy-5-methylhex-4-enoyl-CoA in the cytosol. 3-hydroxy-5-methylhex-4-enoyl-CoA hydro-lyase (EC 4.2.1.17), encoded by NZ_CP028918_1_3273665_3275830.
- NAD + 3-Hydroxy-5-methylhex-4-enoyl-CoA <-> H+ + NADH + 5-Methyl-3-oxo-4-hexenoyl-CoA in the cytosol. 3-hydroxy-5-methylhex-4-enoyl-CoA:NAD+ oxidoreductase (EC 1.1.1.35), encoded by NZ_CP028918_1_3273665_3275830.
- (S)-3-Hydroxyoctadecanoyl-CoA <-> H2O + (2E)-Octadecenoyl-CoA in the cytosol. 3-hydroxyacyl-CoA dehydratase (3-hydroxyoctadecanoyl-CoA) (EC 4.2.1.17), encoded by NZ_CP028918_1_3273665_3275830.
- NAD + (S)-3-Hydroxyoctadecanoyl-CoA -> H+ + NADH + 3-Oxostearoyl-CoA in the cytosol. 3-hydroxyacyl-CoA dehydrogenase (3-oxooctadecanoyl-CoA) (EC 1.1.1.35), encoded by NZ_CP028918_1_3273665_3275830.
- CoA + 3-Oxostearoyl-CoA -> H+ + Acetyl-CoA + Palmitoyl-CoA in the cytosol. 3-ketoacyl-CoA thiolase (EC 2.3.1.9, 2.3.1.16), no gene assigned.
- H2O + H+ + Methacrylyl-CoA <-> 3-Hydroxyisobutyryl-CoA in the cytosol. Enoyl-CoA hydratase (EC 4.2.1.17), encoded by NZ_CP028918_1_3273665_3275830.
- NAD + (2R)-3-hydroxy-2-methylpropanoate <-> H+ + NADH + (2S)-2-methyl-3-oxopropanoate in the cytosol. 3-Hydroxy-2-methylpropanoate:NAD+ oxidoreductase (EC 1.1.1.35), encoded by NZ_CP028918_1_3273665_3275830.

Genes: NZ_CP028918_1_2387166_2388395, NZ_CP028918_1_3273665_3275830, NZ_CP028918_1_205727_204735